# Multi-process regulation > Programmed Cell Death (PCD) system > CPR5-CKI signalling pathway

Organism: Lotus japonicus
Source: MapMan bin assignment (MapMan store resource 543)

Multi-process regulation > Programmed Cell Death (PCD) system > CPR5-CKI signalling pathway > regulatory nucleoporin (CPR5) (1):
- lotjagi1g1v0310400

Multi-process regulation > Programmed Cell Death (PCD) system > CPR5-CKI signalling pathway > regulatory kinase inhibitor (SIM) (1):
- lotjagi3g1v0483300_lc

Identifier: 27.2.7
Parent bin: Multi-process regulation > Programmed Cell Death (PCD) system
Child terms with annotated genes: Multi-process regulation > Programmed Cell Death (PCD) system > CPR5-CKI signalling pathway > regulatory nucleoporin (CPR5) (1); Multi-process regulation > Programmed Cell Death (PCD) system > CPR5-CKI signalling pathway > regulatory kinase inhibitor (SIM) (1)
